Regulon: ORGLA04G0080100 targets
Species: Oryza glaberrima
Database: PlantRegMap

Genes with the motif in their promoter (850):
EPlOGLG00000000524, EPlOGLG00000000748, EPlOGLG00000000861, EPlOGLG00000000914, EPlOGLG00000000971, EPlOGLG00000001097, EPlOGLG00000001128, EPlOGLG00000001142, EPlOGLG00000001143, EPlOGLG00000001160, EPlOGLG00000001237, EPlOGLG00000001244, EPlOGLG00000001289, EPlOGLG00000001344, EPlOGLG00000001420, EPlOGLG00000001474, EPlOGLG00000001796, EPlOGLG00000001925, EPlOGLG00000002112, EPlOGLG00000002124, EPlOGLG00000002193, EPlOGLG00000002194, EPlOGLG00000002241, EPlOGLG00000002311, EPlOGLG00000002350,
EPlOGLG00000002369, EPlOGLG00000002379, EPlOGLG00000002386, EPlOGLG00000002394, EPlOGLG00000002431, EPlOGLG00000002470, EPlOGLG00000002656, EPlOGLG00000002685, EPlOGLG00000002707, EPlOGLG00000002711, EPlOGLG00000002870, EPlOGLG00000003015, EPlOGLG00000003100, EPlOGLG00000003182, EPlOGLG00000003232, EPlOGLG00000003411, EPlOGLG00000003509, EPlOGLG00000003609, EPlOGLG00000003623, EPlOGLG00000003633, EPlOGLG00000003642, EPlOGLG00000003658, EPlOGLG00000003718, EPlOGLG00000003734, EPlOGLG00000003851,
EPlOGLG00000003874, EPlOGLG00000003933, EPlOGLG00000003968, EPlOGLG00000004199, EPlOGLG00000004217, EPlOGLG00000004379, EPlOGLG00000004515, EPlOGLG00000004520, EPlOGLG00000004605, EPlOGLG00000004618, EPlOGLG00000004642, EPlOGLG00000005406, EPlOGLG00000005591, EPlOGLG00000005607, EPlOGLG00000005664, EPlOGLG00000005690, EPlOGLG00000005707, EPlOGLG00000005760, EPlOGLG00000005796, EPlOGLG00000005899, EPlOGLG00000006091, EPlOGLG00000006096, EPlOGLG00000006146, EPlOGLG00000006231, EPlOGLG00000006334,
EPlOGLG00000006340, EPlOGLG00000006370, EPlOGLG00000006559, EPlOGLG00000006588, EPlOGLG00000006672, EPlOGLG00000006688, EPlOGLG00000006788, EPlOGLG00000006795, EPlOGLG00000006800, EPlOGLG00000006840, EPlOGLG00000006850, EPlOGLG00000006934, EPlOGLG00000006971, EPlOGLG00000007235, EPlOGLG00000007315, EPlOGLG00000007349, EPlOGLG00000007358, EPlOGLG00000007414, EPlOGLG00000007485, EPlOGLG00000007573, EPlOGLG00000007632, EPlOGLG00000007720, EPlOGLG00000007721, EPlOGLG00000007754, EPlOGLG00000007866,
EPlOGLG00000007876, EPlOGLG00000008142, EPlOGLG00000008151, EPlOGLG00000008159, EPlOGLG00000008204, EPlOGLG00000008239, EPlOGLG00000008254, EPlOGLG00000008407, EPlOGLG00000008466, EPlOGLG00000008505, EPlOGLG00000008563, EPlOGLG00000008667, EPlOGLG00000008680, EPlOGLG00000008717, EPlOGLG00000008769, EPlOGLG00000008818, EPlOGLG00000008861, EPlOGLG00000008950, EPlOGLG00000009000, EPlOGLG00000009041, EPlOGLG00000009105, EPlOGLG00000009231, EPlOGLG00000009244, EPlOGLG00000009267, EPlOGLG00000009277,
EPlOGLG00000009296, EPlOGLG00000009306, EPlOGLG00000009434, EPlOGLG00000009505, EPlOGLG00000009516, EPlOGLG00000009596, EPlOGLG00000009614, EPlOGLG00000009641, EPlOGLG00000009739, EPlOGLG00000009792, EPlOGLG00000009821, EPlOGLG00000009956, EPlOGLG00000010125, EPlOGLG00000010358, EPlOGLG00000010444, EPlOGLG00000010489, EPlOGLG00000010493, EPlOGLG00000010568, EPlOGLG00000010612, EPlOGLG00000010657, EPlOGLG00000011034, EPlOGLG00000011059, EPlOGLG00000011128, EPlOGLG00000011296, EPlOGLG00000011611,
EPlOGLG00000011774, EPlOGLG00000011840, EPlOGLG00000011884, EPlOGLG00000011954, EPlOGLG00000012149, EPlOGLG00000012198, EPlOGLG00000012200, EPlOGLG00000012231, EPlOGLG00000012311, EPlOGLG00000012350, EPlOGLG00000012373, EPlOGLG00000012401, EPlOGLG00000012416, EPlOGLG00000012464, EPlOGLG00000012569, EPlOGLG00000012780, EPlOGLG00000012812, EPlOGLG00000012878, EPlOGLG00000012908, EPlOGLG00000012953, EPlOGLG00000012969, EPlOGLG00000012984, EPlOGLG00000013119, EPlOGLG00000013200, EPlOGLG00000013241,
EPlOGLG00000013269, EPlOGLG00000013279, EPlOGLG00000013303, EPlOGLG00000013309, EPlOGLG00000013318, EPlOGLG00000013525, EPlOGLG00000013606, EPlOGLG00000013815, EPlOGLG00000013924, EPlOGLG00000013965, EPlOGLG00000014104, EPlOGLG00000014215, EPlOGLG00000014416, EPlOGLG00000014490, EPlOGLG00000014852, EPlOGLG00000014867, EPlOGLG00000014920, EPlOGLG00000014921, EPlOGLG00000014946, EPlOGLG00000015030, EPlOGLG00000015049, EPlOGLG00000015158, EPlOGLG00000015243, EPlOGLG00000015285, EPlOGLG00000015294,
EPlOGLG00000015318, EPlOGLG00000015395, EPlOGLG00000015482, EPlOGLG00000015532, EPlOGLG00000015554, EPlOGLG00000015567, EPlOGLG00000015602, EPlOGLG00000015646, EPlOGLG00000015655, EPlOGLG00000015711, EPlOGLG00000015758, EPlOGLG00000015834, EPlOGLG00000015890, EPlOGLG00000016234, EPlOGLG00000016256, EPlOGLG00000016272, EPlOGLG00000016282, EPlOGLG00000016325, EPlOGLG00000016442, EPlOGLG00000016455, EPlOGLG00000016534, EPlOGLG00000016585, EPlOGLG00000016720, EPlOGLG00000016733, EPlOGLG00000016743,
EPlOGLG00000016744, EPlOGLG00000016822, EPlOGLG00000016859, EPlOGLG00000016916, EPlOGLG00000017068, EPlOGLG00000017105, EPlOGLG00000017167, EPlOGLG00000017249, EPlOGLG00000017429, EPlOGLG00000017514, EPlOGLG00000017570, EPlOGLG00000017653, EPlOGLG00000017677, EPlOGLG00000017716, EPlOGLG00000017719, EPlOGLG00000017746, EPlOGLG00000017889, EPlOGLG00000017972, EPlOGLG00000018079, EPlOGLG00000018245, EPlOGLG00000018304, EPlOGLG00000018592, EPlOGLG00000018789, EPlOGLG00000018859, EPlOGLG00000018964,
EPlOGLG00000018973, EPlOGLG00000018974, EPlOGLG00000018978, EPlOGLG00000018989, EPlOGLG00000018993, EPlOGLG00000018994, EPlOGLG00000018996, EPlOGLG00000019002, EPlOGLG00000019015, EPlOGLG00000019066, EPlOGLG00000019072, EPlOGLG00000019153, EPlOGLG00000019213, EPlOGLG00000019227, EPlOGLG00000019286, EPlOGLG00000019359, EPlOGLG00000019396, EPlOGLG00000019507, EPlOGLG00000019523, EPlOGLG00000019563, EPlOGLG00000019728, EPlOGLG00000019802, EPlOGLG00000019939, EPlOGLG00000020105, EPlOGLG00000020298,
EPlOGLG00000020345, EPlOGLG00000020398, EPlOGLG00000020404, EPlOGLG00000020443, EPlOGLG00000020471, EPlOGLG00000020501, EPlOGLG00000020661, EPlOGLG00000020687, EPlOGLG00000020694, EPlOGLG00000020721, EPlOGLG00000020798, EPlOGLG00000020860, EPlOGLG00000020864, EPlOGLG00000020977, EPlOGLG00000021224, EPlOGLG00000021227, EPlOGLG00000021306, EPlOGLG00000021309, EPlOGLG00000021441, EPlOGLG00000021618, EPlOGLG00000021640, EPlOGLG00000021783, EPlOGLG00000021925, EPlOGLG00000021943, EPlOGLG00000021948,
EPlOGLG00000021951, EPlOGLG00000021952, EPlOGLG00000021997, EPlOGLG00000022067, EPlOGLG00000022085, EPlOGLG00000022125, EPlOGLG00000022476, EPlOGLG00000022509, EPlOGLG00000022514, EPlOGLG00000022678, EPlOGLG00000022819, EPlOGLG00000022889, EPlOGLG00000023209, EPlOGLG00000023213, EPlOGLG00000023226, EPlOGLG00000023482, EPlOGLG00000023484, EPlOGLG00000023486, EPlOGLG00000023587, EPlOGLG00000023628, EPlOGLG00000023631, EPlOGLG00000023646, EPlOGLG00000023669, EPlOGLG00000023775, EPlOGLG00000023882,
EPlOGLG00000024323, EPlOGLG00000024335, EPlOGLG00000024387, EPlOGLG00000024549, EPlOGLG00000024600, EPlOGLG00000024644, EPlOGLG00000024666, EPlOGLG00000024708, EPlOGLG00000024781, EPlOGLG00000024784, EPlOGLG00000024788, EPlOGLG00000024820, EPlOGLG00000024830, EPlOGLG00000024911, EPlOGLG00000024922, EPlOGLG00000024942, EPlOGLG00000025060, EPlOGLG00000025102, EPlOGLG00000025142, EPlOGLG00000025213, EPlOGLG00000025461, EPlOGLG00000025636, EPlOGLG00000025657, EPlOGLG00000025864, EPlOGLG00000025879,
EPlOGLG00000025883, EPlOGLG00000025913, EPlOGLG00000025914, EPlOGLG00000025919, EPlOGLG00000025951, EPlOGLG00000026174, EPlOGLG00000026358, EPlOGLG00000026457, EPlOGLG00000026526, EPlOGLG00000026539, EPlOGLG00000026586, EPlOGLG00000026655, EPlOGLG00000026706, EPlOGLG00000026724, EPlOGLG00000026840, EPlOGLG00000027041, EPlOGLG00000027182, EPlOGLG00000027201, EPlOGLG00000027206, EPlOGLG00000027210, EPlOGLG00000027395, EPlOGLG00000027412, EPlOGLG00000027463, EPlOGLG00000027468, EPlOGLG00000027481,
EPlOGLG00000027482, EPlOGLG00000027504, EPlOGLG00000027566, EPlOGLG00000027629, EPlOGLG00000027674, EPlOGLG00000027758, EPlOGLG00000027759, EPlOGLG00000027935, EPlOGLG00000027954, EPlOGLG00000027995, EPlOGLG00000028099, EPlOGLG00000028118, EPlOGLG00000028160, EPlOGLG00000028218, EPlOGLG00000028375, EPlOGLG00000028505, EPlOGLG00000028599, EPlOGLG00000028644, EPlOGLG00000028688, EPlOGLG00000028730, EPlOGLG00000028755, EPlOGLG00000028899, EPlOGLG00000028980, EPlOGLG00000029003, EPlOGLG00000029011,
EPlOGLG00000029030, EPlOGLG00000029077, EPlOGLG00000029133, EPlOGLG00000029157, EPlOGLG00000029273, EPlOGLG00000029284, EPlOGLG00000029328, EPlOGLG00000029613, EPlOGLG00000029670, EPlOGLG00000029891, EPlOGLG00000029994, EPlOGLG00000030002, EPlOGLG00000030024, EPlOGLG00000030242, EPlOGLG00000030416, EPlOGLG00000030444, EPlOGLG00000030455, EPlOGLG00000030474, EPlOGLG00000030477, EPlOGLG00000030548, EPlOGLG00000030615, EPlOGLG00000030627, EPlOGLG00000030803, EPlOGLG00000030854, EPlOGLG00000030965,
EPlOGLG00000030999, EPlOGLG00000031086, EPlOGLG00000031118, EPlOGLG00000031151, EPlOGLG00000031182, EPlOGLG00000031425, EPlOGLG00000031761, EPlOGLG00000031775, EPlOGLG00000031862, EPlOGLG00000031967, EPlOGLG00000031991, EPlOGLG00000032251, EPlOGLG00000032333, EPlOGLG00000032364, EPlOGLG00000032649, EPlOGLG00000032775, EPlOGLG00000032822, EPlOGLG00000032832, EPlOGLG00000032858, EPlOGLG00000032957, EPlOGLG00000032976, EPlOGLG00000033096, EPlOGLG00000033399, EPlOGLG00000033424, EPlOGLG00000033786,
EPlOGLG00000033934, EPlOGLG00000034040, EPlOGLG00000034060, EPlOGLG00000034087, EPlOGLG00000034205, EPlOGLG00000034452, EPlOGLG00000034630, EPlOGLG00000034685, EPlOGLG00000034749, EPlOGLG00000034826, EPlOGLG00000035115, EPlOGLG00000035210, EPlOGLG00000035235, EPlOGLG00000035362, EPlOGLG00000035463, EPlOGLG00000035483, EPlOGLG00000035518, EPlOGLG00000035698, EPlOGLG00000035790, EPlOGLG00000035811, EPlOGLG00000035916, EPlOGLG00000035980, EPlOGLG00000036031, EPlOGLG00000036251, EPlOGLG00000036341,
EPlOGLG00000036796, EPlOGLG00000036842, EPlOGLG00000036869, EPlOGLG00000036884, EPlOGLG00000036889, EPlOGLG00000037016, EPlOGLG00000037089, EPlOGLG00000037235, EPlOGLG00000037295, EPlOGLG00000037365, EPlOGLG00000037367, EPlOGLG00000037532, EPlOGLG00000037580, EPlOGLG00000037595, EPlOGLG00000037633, EPlOGLG00000037681, EPlOGLG00000037691, EPlOGLG00000037901, EPlOGLG00000037950, EPlOGLG00000038067, EPlOGLG00000038121, EPlOGLG00000038156, EPlOGLG00000038283, EPlOGLG00000038334, EPlOGLG00000038363,
EPlOGLG00000038403, EPlOGLG00000038421, EPlOGLG00000038423, EPlOGLG00000038453, EPlOGLG00000038477, EPlOGLG00000038491, EPlOGLG00000038496, EPlOGLG00000038506, EPlOGLG00000038729, EPlOGLG00000038848, EPlOGLG00000038961, EPlOGLG00000039202, EPlOGLG00000039218, EPlOGLG00000039283, EPlOGLG00000039307, EPlOGLG00000039326, EPlOGLG00000039362, EPlOGLG00000039385, EPlOGLG00000039453, EPlOGLG00000039620, EPlOGLG00000039635, EPlOGLG00000039698, EPlOGLG00000039750, EPlOGLG00000039778, EPlOGLG00000039782,
EPlOGLG00000039799, EPlOGLG00000039825, EPlOGLG00000039953, EPlOGLG00000040020, EPlOGLG00000040207, EPlOGLG00000040222, EPlOGLG00000040223, EPlOGLG00000040239, EPlOGLG00000040267, EPlOGLG00000040338, EPlOGLG00000040359, EPlOGLG00000040366, EPlOGLG00000040399, EPlOGLG00000040431, EPlOGLG00000040514, EPlOGLG00000040629, EPlOGLG00000040630, EPlOGLG00000040721, EPlOGLG00000040754, EPlOGLG00000040908, EPlOGLG00000040927, EPlOGLG00000040936, EPlOGLG00000040985, EPlOGLG00000040996, EPlOGLG00000041097,
EPlOGLG00000041110, EPlOGLG00000041179, ORGLA01G0016900, ORGLA01G0019100, ORGLA01G0021600, ORGLA01G0027100, ORGLA01G0071100, ORGLA01G0072100, ORGLA01G0076600, ORGLA01G0076700, ORGLA01G0079000, ORGLA01G0086100, ORGLA01G0096600, ORGLA01G0100900, ORGLA01G0121100, ORGLA01G0179100, ORGLA01G0191100, ORGLA01G0193100, ORGLA01G0202100, ORGLA01G0207700, ORGLA01G0210200, ORGLA01G0222500, ORGLA01G0230700, ORGLA01G0240100, ORGLA01G0282800,
ORGLA01G0284600, ORGLA01G0286600, ORGLA01G0287100, ORGLA01G0296500, ORGLA01G0297700, ORGLA01G0304400, ORGLA01G0309300, ORGLA01G0321900, ORGLA01G0326200, ORGLA01G0337300, ORGLA01G0344600, ORGLA01G0358400, ORGLA01G0385600, ORGLA01G0385900, ORGLA01G0388800, ORGLA01G0402300, ORGLA02G0003000, ORGLA02G0014500, ORGLA02G0016900, ORGLA02G0021300, ORGLA02G0031000, ORGLA02G0038200, ORGLA02G0039300, ORGLA02G0046400, ORGLA02G0049500,
ORGLA02G0051600, ORGLA02G0093800, ORGLA02G0104100, ORGLA02G0110700, ORGLA02G0120900, ORGLA02G0137200, ORGLA02G0151300, ORGLA02G0242900, ORGLA02G0244300, ORGLA02G0262000, ORGLA02G0265900, ORGLA02G0275200, ORGLA02G0288900, ORGLA02G0316900, ORGLA02G0324400, ORGLA02G0328400, ORGLA02G0329600, ORGLA02G0343600, ORGLA02G0360300, ORGLA03G0006400, ORGLA03G0019900, ORGLA03G0031500, ORGLA03G0050100, ORGLA03G0061000, ORGLA03G0083500,
ORGLA03G0093000, ORGLA03G0103400, ORGLA03G0167400, ORGLA03G0180100, ORGLA03G0183900, ORGLA03G0189600, ORGLA03G0195800, ORGLA03G0196200, ORGLA03G0197600, ORGLA03G0202000, ORGLA03G0220800, ORGLA03G0224200, ORGLA03G0232400, ORGLA03G0233100, ORGLA03G0283700, ORGLA03G0293100, ORGLA03G0302600, ORGLA03G0316300, ORGLA03G0334500, ORGLA03G0344600, ORGLA03G0354000, ORGLA03G0359400, ORGLA03G0364900, ORGLA03G0373200, ORGLA03G0373800,
ORGLA03G0376500, ORGLA03G0383900, ORGLA03G0386900, ORGLA03G0392700, ORGLA04G0002300, ORGLA04G0002600, ORGLA04G0003600, ORGLA04G0004200, ORGLA04G0005800, ORGLA04G0021500, ORGLA04G0032900, ORGLA04G0062700, ORGLA04G0074500, ORGLA04G0121700, ORGLA04G0146400, ORGLA04G0162000, ORGLA04G0169400, ORGLA04G0182000, ORGLA04G0218900, ORGLA04G0224200, ORGLA04G0233300, ORGLA04G0242700, ORGLA04G0262700, ORGLA04G0277500, ORGLA05G0007600,
ORGLA05G0012200, ORGLA05G0017600, ORGLA05G0022200, ORGLA05G0026100, ORGLA05G0028700, ORGLA05G0040700, ORGLA05G0047700, ORGLA05G0058400, ORGLA05G0064800, ORGLA05G0066400, ORGLA05G0071700, ORGLA05G0075600, ORGLA05G0095400, ORGLA05G0098800, ORGLA05G0110000, ORGLA05G0135000, ORGLA05G0140600, ORGLA05G0142000, ORGLA05G0172700, ORGLA05G0191900, ORGLA05G0197500, ORGLA05G0199800, ORGLA05G0217900, ORGLA05G0227500, ORGLA05G0236200,
ORGLA05G0238700, ORGLA06G0016600, ORGLA06G0029600, ORGLA06G0032500, ORGLA06G0038500, ORGLA06G0054900, ORGLA06G0055400, ORGLA06G0064900, ORGLA06G0075100, ORGLA06G0091000, ORGLA06G0101000, ORGLA06G0124800, ORGLA06G0139200, ORGLA06G0149600, ORGLA06G0150800, ORGLA06G0151800, ORGLA06G0154600, ORGLA06G0172400, ORGLA06G0179400, ORGLA06G0184400, ORGLA06G0201100, ORGLA06G0214500, ORGLA06G0228600, ORGLA06G0234100, ORGLA06G0239000,
ORGLA06G0256400, ORGLA06G0256500, ORGLA07G0033300, ORGLA07G0034800, ORGLA07G0053600, ORGLA07G0060400, ORGLA07G0063100, ORGLA07G0067600, ORGLA07G0070700, ORGLA07G0096500, ORGLA07G0101100, ORGLA07G0131700, ORGLA07G0141300, ORGLA07G0147800, ORGLA07G0150400, ORGLA07G0182000, ORGLA07G0184400, ORGLA07G0187500, ORGLA07G0194500, ORGLA07G0195500, ORGLA07G0196900, ORGLA07G0203700, ORGLA07G0255300, ORGLA07G0268900, ORGLA08G0000400,
ORGLA08G0007300, ORGLA08G0020900, ORGLA08G0022200, ORGLA08G0039600, ORGLA08G0045200, ORGLA08G0045500, ORGLA08G0046600, ORGLA08G0052200, ORGLA08G0063100, ORGLA08G0072400, ORGLA08G0077700, ORGLA08G0087900, ORGLA08G0088900, ORGLA08G0093000, ORGLA08G0120800, ORGLA08G0121700, ORGLA08G0125200, ORGLA08G0131200, ORGLA08G0143100, ORGLA08G0163900, ORGLA08G0170600, ORGLA08G0174300, ORGLA08G0175500, ORGLA08G0177800, ORGLA08G0186200,
ORGLA08G0193300, ORGLA08G0212400, ORGLA08G0218600, ORGLA08G0235600, ORGLA08G0237000, ORGLA09G0001100, ORGLA09G0013900, ORGLA09G0014300, ORGLA09G0016700, ORGLA09G0034400, ORGLA09G0056500, ORGLA09G0068900, ORGLA09G0069700, ORGLA09G0079200, ORGLA09G0088900, ORGLA09G0114300, ORGLA09G0118100, ORGLA09G0165200, ORGLA10G0017800, ORGLA10G0018500, ORGLA10G0040900, ORGLA10G0052400, ORGLA10G0067000, ORGLA10G0079200, ORGLA10G0081200,
ORGLA10G0081900, ORGLA10G0094100, ORGLA10G0099800, ORGLA10G0109100, ORGLA10G0134700, ORGLA10G0139800, ORGLA11G0039200, ORGLA11G0042300, ORGLA11G0048100, ORGLA11G0054800, ORGLA11G0069500, ORGLA11G0076500, ORGLA11G0080800, ORGLA11G0081500, ORGLA11G0087500, ORGLA11G0089200, ORGLA11G0093200, ORGLA11G0096500, ORGLA11G0139500, ORGLA11G0147600, ORGLA11G0170900, ORGLA11G0181700, ORGLA11G0185900, ORGLA11G0186100, ORGLA11G0200300,
ORGLA11G0214600, ORGLA11G0214900, ORGLA12G0003000, ORGLA12G0008400, ORGLA12G0012200, ORGLA12G0016500, ORGLA12G0041100, ORGLA12G0045100, ORGLA12G0048700, ORGLA12G0049600, ORGLA12G0051200, ORGLA12G0051400, ORGLA12G0052400, ORGLA12G0063100, ORGLA12G0105200, ORGLA12G0117200, ORGLA12G0122800, ORGLA12G0128700, ORGLA12G0131000, ORGLA12G0138200, ORGLA12G0150800, ORGLA12G0167200, ORGLA12G0190500, ORGLA12G0195900, ORGLA12G0202600
